Target: Upf1
Organism: Mus musculus (translated from human by orthology)
Evidence: text mining, prediction, high-throughput screens or automatic expansion of pathway diagrams; not curated as such by hand
Identifier: Q9EPU0
Protein name: Regulator of nonsense transcripts 1

Text-mined or predicted regulation:
- Transcription factors without a cited paper, each regulates transcription of Upf1: Bhlhe40, Esr2, Etv1, Foxp2, Kdm5b, Nr2f1, Pax5, Snai2, Srebf2, Thap1, Zfp644 [ReMap, DoRothEA confidence D]; Cebpa, Tfap2c [HOCOMOCO, PAZAR, DoRothEA confidence C]; Ctcf, Egr1, Esr1, Ets1, Foxa1, Foxp1, Hnf4a [PAZAR, DoRothEA confidence D]; E2f4 [ARACNe-GTEx, PAZAR, DoRothEA confidence D]; Tcf3 [ARACNe-GTEx, ReMap, DoRothEA confidence C]
- Phosphorylation at Ser1084 by Upf1 [Reactome; PMID 21145460]
- Phosphorylation at Ser1091 by Upf1 [Reactome; PMID 21145460]
- Phosphorylation at Ser1102 by Upf1 [Reactome; PMID 21145460]
- Phosphorylation at Ser1122 by Upf1 [Reactome; PMID 21145460]